DTTP biosynthesis in Comamonas serinivorans

Class: Pyrimidine metabolism. Proteins placed by automatic annotation (unreviewed entries).

Member: thymidylate synthase (EC 2.1.1.45). Genes: thyA (CCO03_05470, A0A1Y0ELG3)
  dUMP + (6R)-5,10-methylene-5,6,7,8-tetrahydrofolate = 7,8-dihydrofolate + dTMP [RHEA:12104]
